Hydrogen sulfide biosynthesis in Micromonospora palomenae

Class: Sulfur metabolism. Proteins placed by automatic annotation (unreviewed entries).

Sub-pathway: sulfite from sulfate
Step 1 of 3: sulfate adenylyltransferase (EC 2.7.7.4). Genes: cysN (FHX75_12396, A0A561WDE5)
  sulfate + ATP + H(+) = adenosine 5'-phosphosulfate + diphosphate [RHEA:18133]
